Phosphate and sulfur in Leucothrix mucor DSM 2157
Subsystem of EMBL GEMs Leucothrix mucor DSM 2157, a genome-scale metabolic model of Leucothrix mucor DSM 2157. It holds 4 reactions and 3 genes.
The model file names no subsystems; reactions are grouped by the subsystem or pathway that their identifiers have in BiGG, VMH, KEGG or MetaCyc, so a group may be only a fragment of its pathway.

1. FmnRD dependent monooxygenase  methanesulfonate (FDMO_1)
   Methanesulfonate + O2 + Flavin mononucleotide reduced → Formaldehyde + FMN + H+ + H2O + Sulfite  (cytosol)
   Genes: WP_022954362.1

2. Sulfite reductase  NADPH2 (SULR_1), EC 1.8.1.2
   4 H+ + 3 Nicotinamide adenine dinucleotide phosphate - reduced + Sulfite → 3 H2O + Hydrogen sulfide + 3 Nicotinamide adenine dinucleotide phosphate  (cytosol)
   Genes: WP_022951474.1 or WP_022951475.1

3. FMN dependent monooxygenase  hexanesulfonate (FDMO3_1)
   O2 + Flavin mononucleotide reduced + Hexanesulfonate → FMN + H+ + H2O + Sulfite + Hexanal  (cytosol)
   Genes: WP_022954362.1

4. FMN dependent monooxygenase  taurine (FDMO4_1)
   O2 + Taurine + Flavin mononucleotide reduced → FMN + H+ + H2O + Sulfite + Aminoacetaldehyde  (cytosol)
   Genes: WP_022954362.1